Lipoteichoic acid biosynthesis in Vagococcus entomophilus

Class: Cell wall biogenesis. Proteins placed by automatic annotation (unreviewed entries).

Member: D-alanine--[D-alanyl-carrier protein] ligase (EC 6.2.1.54). Genes: dltA (CBF30_09705, A0A430AFX9)
  holo-[D-alanyl-carrier protein] + D-alanine + ATP = D-alanyl-[D-alanyl-carrier protein] + AMP + diphosphate [RHEA:55132]
Other members. Genes: dltC (CBF30_09695, A0A430AFJ3), CBF30_09690 (A0A430AFL2), CBF30_09700 (A0A430AFM3)
